Organism: Escherichia coli (strain K12 / MC4100 / BW2952)
Category: Metabolite Pathway / Metabolic
Propagated by homology from SMP0000847

Reactions among these elements:
1. (S)-Ureidoglycolic acid => Urea + Glyoxylic acid; catalyst: Ureidoglycolate lyase (allA)

Proteins:
Undecaprenyl-diphosphatase (bacA, P60932); Acetylglutamate kinase (argB, P0A6C8); Malate dehydrogenase (mdh, P61889); D-phenylhydantoinase (hyuA, Q46806); Xaa-Pro dipeptidase (pepQ, P21165); Acetyl-coenzyme A carboxylase carboxyl transferase subunit alpha (accA, P0ABD5); Transcriptional regulator MraZ (mraZ, P22186); 2-succinyl-5-enolpyruvyl-6-hydroxy-3-cyclohexene-1-carboxylate synthase (menD, P17109)

Compounds and other labels in the diagram:
(S)-(+)-allantoin; (S)-Ureidoglycolic acid; 3-Phosphoglyceric acid; Acetyl-CoA; Allantoic acid; Allantoin; Ammonium; an oxidized electron-transfer flavoprotein ; Glyceric acid; Glycolic acid; Glyoxylic acid; L-Malic acid; NAD; NADH; Protein; Reduced acceptor; S-ureidoglycine; Sialic acid; Tartronate semialdehyde; Transcriptional regulator MraZ; Uridine

Summary:
Glycolic acid is introduced into the cytoplasm through either a glycolate / lactate:H+ symporter or a acetate / glycolate transporter. Once inside, glycolic acid reacts with an oxidized electron-transfer flavoprotein through a glycolate oxidase resulting in a reduced acceptor and glyoxylic acid. Glyoxylic acid can also be obtained from the introduction of glyoxylic acid. It can also be obtained from the metabolism of (S)-allantoin. S-allantoin is introduced into the cytoplasm through a purine and pyrimidine transporter(allantoin specific). Once inside, the compound reacts with water through a allantoinase resulting in hydrogen ion and allantoic acid. Allantoic acid then reacts with water and hydrogen ion through a allantoate amidohydrolase resulting in a carbon dioxide, ammonium and S-ureidoglycine. The latter compound reacts with water through a S-ureidoglycine aminohydrolase resulting in ammonium and S-ureidoglycolic acid which in turn reacts with a Ureidoglycolate lyase resulting in urea and glyoxylic acid. Glyoxylic acid can either be metabolized into L-malic acid by a reaction with acetyl-CoA and Water through a malate synthase G which also releases hydrogen ion and Coenzyme A. L-malic acid is then incorporated into the TCA cycle. Glyoxylic acid can also be metabolized by glyoxylate carboligase, releasing a carbon dioxide and tartronate semialdehyde. The latter compound is then reduced by an NADH driven tartronate semialdehyde reductase 2 resulting in glyceric acid. Glyceric acid is phosphorylated by a glycerate kinase 2 resulting in a 3-phosphoglyceric acid. This compound is then integrated into various other pathways: cysteine biosynthesis, serine biosynthesis and glycolysis and pyruvate dehydrogenase.

Pathway: Glycolate and Glyoxylate Degradation (SMP0401484)